L-leucine biosynthesis in Sphingobium wenxiniae

Class: Amino-acid biosynthesis. Proteins placed by automatic annotation (unreviewed entries).

Sub-pathway: L-leucine from 3-methyl-2-oxobutanoate
Step 1 of 4: 2-isopropylmalate synthase (EC 2.3.3.13). Genes: leuA (ATN00_16120, A0A0S3F1N2), leuA (IQ35_00387, A0A562KR25)
  3-methyl-2-oxobutanoate + acetyl-CoA + H2O = (2S)-2-isopropylmalate + CoA + H(+) [RHEA:21524]
Step 2 of 4: 3-isopropylmalate dehydratase (EC 4.2.1.33). Genes: leuD (ATN00_18370, A0A0S3F2N2), leuC (ATN00_18375, A0A0S3F317), leuC (IQ35_01488, A0A562KIM3), leuD (IQ35_01489, A0A562KJ27)
  (2R,3S)-3-isopropylmalate = (2S)-2-isopropylmalate [RHEA:32287]
Step 3 of 4: 3-isopropylmalate dehydrogenase (EC 1.1.1.85). Genes: leuB (ATN00_14485, A0A0S3F0Y3), leuB (IQ35_00866, A0A562KKA9)
  (2R,3S)-3-isopropylmalate + NAD(+) = 4-methyl-2-oxopentanoate + CO2 + NADH [RHEA:32271]
Step 4 of 4: branched-chain-amino-acid transaminase (EC 2.6.1.42). Genes: ATN00_04150 (A0A0S3EW28), IQ35_02576 (A0A562KAK3)
  L-leucine + 2-oxoglutarate = 4-methyl-2-oxopentanoate + L-glutamate [RHEA:18321]
  L-valine + 2-oxoglutarate = 3-methyl-2-oxobutanoate + L-glutamate [RHEA:24813]
  L-isoleucine + 2-oxoglutarate = (S)-3-methyl-2-oxopentanoate + L-glutamate [RHEA:24801]
